Organism: Panicum virgatum
Source: PlantRegMap
Method: promoter motif matches that lie in conserved elements or pass the FunTFBS conservation filter

Targets with a functional binding site (FunTFBS) (35):
Pavir.1KG063100 Pavir.9NG366400 Pavir.2NG385000 Pavir.1KG488300 Pavir.6KG269900 Pavir.5KG279700 Pavir.4NG025400 Pavir.6KG329600 Pavir.5NG317700 Pavir.7KG290500 Pavir.5NG167700 Pavir.6KG195800 Pavir.1KG238300 Pavir.6NG143700 Pavir.5NG616100 Pavir.2NG270600 Pavir.5NG360500 Pavir.3NG169400 Pavir.1NG204500 Pavir.9NG236000 Pavir.5KG138000 Pavir.5KG615800 Pavir.6KG277500 Pavir.1NG466800 Pavir.1KG033600
Pavir.2NG384900 Pavir.5KG684700 Pavir.5NG336600 Pavir.9KG079800 Pavir.9NG463000 Pavir.4NG124700 Pavir.9NG113500 Pavir.5NG467600 Pavir.J627000 Pavir.4NG027600

Targets with a motif in a conserved element (116):
Pavir.1KG002000, Pavir.1KG018400, Pavir.1KG151200, Pavir.1KG162900, Pavir.1KG230200, Pavir.1KG253700, Pavir.1KG326900, Pavir.1KG327100, Pavir.1KG367100, Pavir.1KG372300, Pavir.1NG005800, Pavir.1NG146100, Pavir.1NG170300, Pavir.1NG170400, Pavir.1NG185700, Pavir.1NG196000, Pavir.1NG276500, Pavir.1NG304900, Pavir.1NG324400, Pavir.1NG339300, Pavir.1NG340700, Pavir.1NG411100, Pavir.1NG441400, Pavir.2KG068900, Pavir.2KG083000,
Pavir.2KG175800, Pavir.2KG315800, Pavir.2KG328800, Pavir.2KG431700, Pavir.2KG582500, Pavir.2NG105200, Pavir.2NG140800, Pavir.2NG237700, Pavir.2NG459600, Pavir.2NG505400, Pavir.2NG574100, Pavir.2NG623000, Pavir.2NG641200, Pavir.3KG114700, Pavir.3KG164900, Pavir.3KG223100, Pavir.3KG270800, Pavir.3KG483100, Pavir.3KG483200, Pavir.3KG504600, Pavir.3NG144300, Pavir.4KG160300, Pavir.4KG178300, Pavir.4NG011100, Pavir.4NG304400,
Pavir.5KG002200, Pavir.5KG002400, Pavir.5KG030700, Pavir.5KG055600, Pavir.5KG156100, Pavir.5KG277100, Pavir.5KG309400, Pavir.5KG537700, Pavir.5KG541400, Pavir.5KG627900, Pavir.5KG696200, Pavir.5NG031600, Pavir.5NG032800, Pavir.5NG045200, Pavir.5NG129000, Pavir.5NG200200, Pavir.5NG352200, Pavir.5NG499700, Pavir.5NG577900, Pavir.6KG142700, Pavir.6KG272700, Pavir.6NG142800, Pavir.6NG247300, Pavir.7KG000600, Pavir.7KG021600,
Pavir.7KG224400, Pavir.7KG231800, Pavir.7KG242300, Pavir.7NG166600, Pavir.7NG209500, Pavir.7NG260300, Pavir.7NG272000, Pavir.7NG287700, Pavir.7NG288000, Pavir.8KG064700, Pavir.8KG071800, Pavir.8NG020900, Pavir.8NG061200, Pavir.8NG319700, Pavir.8NG347400, Pavir.9KG002500, Pavir.9KG054700, Pavir.9KG088000, Pavir.9KG155100, Pavir.9KG235400, Pavir.9KG549600, Pavir.9KG594400, Pavir.9KG612500, Pavir.9KG618300, Pavir.9NG048600,
Pavir.9NG084000, Pavir.9NG152400, Pavir.9NG247100, Pavir.9NG264400, Pavir.9NG264500, Pavir.9NG352600, Pavir.9NG490600, Pavir.9NG567300, Pavir.9NG726900, Pavir.9NG731200, Pavir.9NG769700, Pavir.9NG772100, Pavir.J126100, Pavir.J283100, Pavir.J415400, Pavir.J435400

Regulon: Pavir.3KG081300 targets
